One subsystem of Path2Models BMID000000140944, a genome-scale metabolic model of Giardia intestinalis (strain ATCC 50803 / WB clone C6): 7 reactions and 5 genes.
The model assigns no subsystems; reactions are grouped by the KEGG pathway of their KEGG reaction, so a group may be only a fragment of its pathway. Arrows are two-way because the pipeline did not curate directions.

1. D-glucose-6-phosphate:NADP+ 1-oxidoreductase, EC 1.1.1.49
   H(+) + 6-O-phosphono-D-glucono-1,5-lactone + NADPH ⇌ NADP(+) + beta-D-glucose 6-phosphate(2-)  (intracellular)
   Genes: GL50803_8682
   KEGG R00835, R02736

2. alpha-D-Glucose 6-phosphate ketol-isomerase, EC 5.1.3.15, 5.3.1.9
   alpha-D-glucose 6-phosphate(2-) ⇌ beta-D-glucose 6-phosphate(2-)  (intracellular)
   Genes: GL50803_9115
   KEGG R02739

3. alpha-D-Glucose 6-phosphate ketol-isomerase, EC 5.3.1.9
   beta-D-fructofuranose 6-phosphate(2-) ⇌ alpha-D-glucose 6-phosphate(2-)  (intracellular)
   Genes: GL50803_9115
   KEGG R02740

4. Sedoheptulose-7-phosphate:D-glyceraldehyde-3-phosphate glycolaldehyde transferase, EC 2.2.1.1
   sedoheptulose 7-phosphate(2-) + D-glyceraldehyde 3-phosphate ⇌ D-xylulose 5-phosphate(2-) + D-ribose 5-phosphate  (intracellular)
   Genes: GL50803_9704
   KEGG R01641

5. D-ribose-5-phosphate aldose-ketose-isomerase, EC 5.3.1.20, 5.3.1.6
   D-ribulose 5-phosphate(2-) ⇌ D-ribose 5-phosphate  (intracellular)
   Genes: GL50803_27614
   KEGG R01056

6. D-Ribulose-5-phosphate 3-epimerase, EC 5.1.3.1
   D-xylulose 5-phosphate(2-) ⇌ D-ribulose 5-phosphate(2-)  (intracellular)
   Genes: GL50803_10324
   KEGG R01529

7. D-Fructose 6-phosphate:D-glyceraldehyde-3-phosphate glycolaldehyde transferase, EC 2.2.1.1
   D-xylulose 5-phosphate(2-) + D-erythrose 4-phosphate(2-) ⇌ D-glyceraldehyde 3-phosphate + beta-D-fructofuranose 6-phosphate(2-)  (intracellular)
   Genes: GL50803_9704
   KEGG R01067, R01830

Genes: GL50803_9115, GL50803_9704, GL50803_27614, GL50803_10324, GL50803_8682

Subsystem: Pentose phosphate pathway